Organism: Methanobrevibacter thaueri. Proteins placed by automatic annotation (unreviewed entries).

Member: GTP 3',8-cyclase (EC 4.1.99.22). Genes: moaA_3 (MBBTH_19380, A0A315XK04)
  GTP + AH2 + S-adenosyl-L-methionine = (8S)-3',8-cyclo-7,8-dihydroguanosine 5'-triphosphate + 5'-deoxyadenosine + L-methionine + A + H(+) [RHEA:49576]
Member: cyclic pyranopterin monophosphate synthase (EC 4.6.1.17). Genes: moaC2 (MBBTH_19720, A0A315XK74)
  (8S)-3',8-cyclo-7,8-dihydroguanosine 5'-triphosphate = cyclic pyranopterin phosphate + diphosphate [RHEA:49580]
Other members. Genes: moeA_2 (MBBTH_20130, A0A315XKA9), moeA_1 (MBBTH_13900, A0A315XM84)

Pathway: molybdopterin biosynthesis (cofactor biosynthesis) in Methanobrevibacter thaueri.
